Xylogalacturonan biosynthesis

Organism: Humulus lupulus
Source: Plant Reactome R-HLH-5655010; GO: xylogalacturonan metabolic process (GO:0010398)

Inferred computationally, by protein orthology, from the curated rice pathway; names of forms and residue numbers follow that pathway's proteins.

Parent pathway: Carbohydrate metabolism

Steps:

(1) homogalacturonan + UDP-xyl => xylogalacturonan + UDP
Reaction: homogalacturonan + UDP-Xyl => xylogalacturonan + UDP
Takes place in: Golgi lumen
Catalyst: HUMLU_hap_002442F_002.g4.t4, UDP-xylosyltransferase activity
Where:
  UDP-Xyl = UDP-alpha-D-xylose(2-)

Genes (1): HUMLU_hap_002442F_002.g4.t4